Organism: Micromonospora palomenae. Proteins placed by automatic annotation (unreviewed entries).

Sub-pathway: IMP from hypoxanthine
Step 1 of 1: hypoxanthine phosphoribosyltransferase (EC 2.4.2.8). Genes: FHX75_121482 (A0A561WGH5)
  IMP + diphosphate = hypoxanthine + 5-phospho-alpha-D-ribose 1-diphosphate [RHEA:17973]
  GMP + diphosphate = guanine + 5-phospho-alpha-D-ribose 1-diphosphate [RHEA:25424]

Pathway: IMP biosynthesis via salvage pathway (purine metabolism) in Micromonospora palomenae.
